Terpenoid backbone biosynthesis in Staphylococcus arlettae CVD059
Subsystem of AGORA2 Staphylococcus arlettae CVD059, a genome-scale metabolic model of Staphylococcus arlettae CVD059, version 2.01. It holds 7 reactions and 5 genes.

1. Dehydrosqualene desaturase (EC 1.14.99.-) (DHSQLD), EC 1.3.8.2
   Dehydrosqualene + 3 FAD -> 4,4-Diaponeurosporene + 3 FADH2  (cytosol)
   Genes: g.25560.CDS.1449

2. geranylgeranyltranstransferase (GGTT), EC 2.5.1.81
   2-trans,6-trans,10-trans-geranylgeranyl diphosphate(3-) + Isopentenyl diphosphate -> all-trans-Pentaprenyl diphosphate + Diphosphate  (cytosol)
   Genes: g.25560.CDS.2249 or g.25560.CDS.2366

3. trans-pentaprenyltranstransferase (PPTT), EC 2.5.1.90
   Isopentenyl diphosphate + all-trans-Pentaprenyl diphosphate -> all-trans-Hexaprenyl diphosphate + Diphosphate  (cytosol)
   Genes: g.25560.CDS.2249 or g.25560.CDS.2366

4. trans-hexaprenyltranstransferase (HEXTT), EC 2.5.1.30
   all-trans-Hexaprenyl diphosphate + Isopentenyl diphosphate -> all-trans-Heptaprenyl diphosphate + Diphosphate  (cytosol)
   Genes: g.25560.CDS.2366 and g.25560.CDS.2249

5. all-trans-Heptaprenyltransferase (HETT), EC 2.5.1.90
   all-trans-Heptaprenyl diphosphate + Isopentenyl diphosphate -> all-trans-Octaprenyl diphosphate + Diphosphate  (cytosol)

6. 2-C-methyl-D-erythritol 4-phosphate cytidylyltransferase (MEPCT), EC 2.7.7.60
   2-C-methyl-D-erythritol 4-phosphate + CTP + H+ -> 4-(cytidine 5-diphospho)-2-C-methyl-D-erythritol + Diphosphate  (cytosol)
   Genes: g.25560.CDS.141

7. 4-(cytidine 5-diphospho)-2-C-methyl-D-erythritol kinase (CDPMEK), EC 2.7.1.148
   4-(cytidine 5-diphospho)-2-C-methyl-D-erythritol + ATP -> 2-phospho-4-(cytidine 5-diphospho)-2-C-methyl-D-erythritol + ADP + H+  (cytosol)
   Genes: g.25560.CDS.1153